Pathway: One carbon pool by folate - Acinetobacter towneri
KEGG pathway atg00670
Organism: Acinetobacter towneri (Prokaryotes > Bacteria > other Gammaproteobacteria > Acinetobacter)
Projected from a reference pathway through KEGG orthologs, so not all of it need apply to this organism.
Class: Metabolism > Metabolism of cofactors and vitamins

[C1-unit interconversion, prokaryotes (module M00140, partly present)]
1) Tetrahydrofolate <=> 5,10-Methylenetetrahydrofolate. 5,10-Methylenetetrahydrofolate + Glycine + H2O <=> Tetrahydrofolate + L-Serine (R00945, EC 2.1.2.1). Catalysed by glycine hydroxymethyltransferase: J4G44_10365.
2) 5,10-Methylenetetrahydrofolate <=> 5,10-Methenyltetrahydrofolate. 5,10-Methylenetetrahydrofolate + NADP+ <=> 5,10-Methenyltetrahydrofolate + NADPH (R01220, EC 1.5.1.5). Catalysed by methylenetetrahydrofolate dehydrogenase (NADP+) / methenyltetrahydrofolate cyclohydrolase: folD (J4G44_06075).
3) 5,10-Methenyltetrahydrofolate <=> 10-Formyltetrahydrofolate. 5,10-Methenyltetrahydrofolate + H2O <=> 10-Formyltetrahydrofolate + H+ (R01655, EC 3.5.4.9). Catalysed by methylenetetrahydrofolate dehydrogenase (NADP+) / methenyltetrahydrofolate cyclohydrolase: folD.
4) 10-Formyltetrahydrofolate <=> Tetrahydrofolate. Reaction R00943. No gene is listed for this step.

[Further reactions]
  5-Methyltetrahydrofolate <=> Tetrahydrofolate. 5-Methyltetrahydrofolate + L-Homocysteine <=> Tetrahydrofolate + L-Methionine (R00946, EC 2.1.1.13). Catalysed by 5-methyltetrahydrofolate--homocysteine methyltransferase: metH (J4G44_06185).
  5,10-Methylenetetrahydrofolate <=> Dihydrofolate. dUMP + 5,10-Methylenetetrahydrofolate <=> Dihydrofolate + dTMP (R02101, EC 2.1.1.45). Catalysed by thymidylate synthase: thyA (J4G44_00720), J4G44_12865.
  Dihydrofolate <=> Tetrahydrofolate. Tetrahydrofolate + NAD+ <=> Dihydrofolate + NADH + H+ (R00936, EC 1.5.1.3). Catalysed by dihydrofolate reductase: J4G44_00725, dfrA20 (J4G44_12860).
  Dihydrofolate <=> Tetrahydrofolate. Tetrahydrofolate + NADP+ <=> Dihydrofolate + NADPH + H+ (R00939, EC 1.5.1.3). Catalysed by dihydrofolate reductase: J4G44_00725, dfrA20.
  5,10-Methylenetetrahydrofolate => 5-Methyltetrahydrofolate. 5-Methyltetrahydrofolate + NAD+ <=> 5,10-Methylenetetrahydrofolate + NADH + H+ (R07168, EC 1.5.1.54). Catalysed by methylenetetrahydrofolate reductase (NADH): metF (J4G44_10785).
  Folinic acid => 5,10-Methenyltetrahydrofolate. ATP + Folinic acid + H+ <=> ADP + Orthophosphate + 5,10-Methenyltetrahydrofolate (R02301, EC 6.3.3.2). Catalysed by 5-formyltetrahydrofolate cyclo-ligase: J4G44_11165.
  5,10-Methenyltetrahydrofolate => Tetrahydrofolate. 5'-Phosphoribosylglycinamide + 5,10-Methenyltetrahydrofolate + H2O <=> 5'-Phosphoribosyl-N-formylglycinamide + Tetrahydrofolate (R04326, EC 2.1.2.2). Catalysed by phosphoribosylglycinamide formyltransferase 1: J4G44_06690.
  10-Formyltetrahydrofolate => Tetrahydrofolate. 10-Formyltetrahydrofolate + H2O <=> Formate + Tetrahydrofolate (R00944, EC 3.5.1.10). Catalysed by formyltetrahydrofolate deformylase: purU (J4G44_04665).
  10-Formyltetrahydrofolate => Tetrahydrofolate. L-Methionyl-tRNA + 10-Formyltetrahydrofolate <=> Tetrahydrofolate + N-Formylmethionyl-tRNA (R03940, EC 2.1.2.9). Catalysed by methionyl-tRNA formyltransferase: J4G44_02715.
  10-Formyltetrahydrofolate <=> Tetrahydrofolate. 10-Formyltetrahydrofolate + 5'-Phosphoribosylglycinamide <=> Tetrahydrofolate + 5'-Phosphoribosyl-N-formylglycinamide (R04325, EC 2.1.2.2). Catalysed by phosphoribosylglycinamide formyltransferase 1: J4G44_06690.
  10-Formyltetrahydrofolate <=> Tetrahydrofolate. 10-Formyltetrahydrofolate + 1-(5'-Phosphoribosyl)-5-amino-4-imidazolecarboxamide <=> Tetrahydrofolate + 1-(5'-Phosphoribosyl)-5-formamido-4-imidazolecarboxamide (R04560, EC 2.1.2.3). Catalysed by phosphoribosylaminoimidazolecarboxamide formyltransferase / IMP cyclohydrolase: purH (J4G44_09870).
  Folate => Tetrahydrofolate. Tetrahydrofolate + 2 NAD+ <=> Folate + 2 NADH + 2 H+ (R00937, EC 1.5.1.3). Catalysed by dihydrofolate reductase: J4G44_00725, dfrA20.
  Folate => Tetrahydrofolate. Tetrahydrofolate + 2 NADP+ <=> Folate + 2 NADPH + 2 H+ (R00940, EC 1.5.1.3). Catalysed by dihydrofolate reductase: J4G44_00725, dfrA20.
  Folate <=> Dihydrofolate. Dihydrofolate + NAD+ <=> Folate + NADH + H+ (R02235, EC 1.5.1.3). Catalysed by dihydrofolate reductase: J4G44_00725, dfrA20.
  Folate <=> Dihydrofolate. Dihydrofolate + NADP+ <=> Folate + NADPH + H+ (R02236, EC 1.5.1.3). Catalysed by dihydrofolate reductase: J4G44_00725, dfrA20.

[Modules complete in this genome]
  Tetrahydrofolate biosynthesis, GTP => THF (M00126)
